L-leucine biosynthesis in Paralcaligenes ureilyticus

Class: Amino-acid biosynthesis. Proteins placed by automatic annotation (unreviewed entries).

Sub-pathway: L-leucine from 3-methyl-2-oxobutanoate
Step 1 of 4: 2-isopropylmalate synthase (EC 2.3.3.13). Genes: leuA (EDC26_109101, A0A4R3LZB5)
  3-methyl-2-oxobutanoate + acetyl-CoA + H2O = (2S)-2-isopropylmalate + CoA + H(+) [RHEA:21524]
Step 2 of 4: 3-isopropylmalate dehydratase (EC 4.2.1.33). Genes: leuC (EDC26_102462, A0A4R3MAI9), leuD (EDC26_101304, A0A4R3MCE6), leuD (EDC26_102461, A0A4R3MDX8), leuC (EDC26_101303, A0A4R3MHD8)
  (2R,3S)-3-isopropylmalate = (2S)-2-isopropylmalate [RHEA:32287]
Step 3 of 4: 3-isopropylmalate dehydrogenase (EC 1.1.1.85). Genes: leuB (EDC26_102460, A0A4V2UZA3)
  (2R,3S)-3-isopropylmalate + NAD(+) = 4-methyl-2-oxopentanoate + CO2 + NADH [RHEA:32271]
Step 4 of 4: branched-chain-amino-acid transaminase (EC 2.6.1.42). Genes: ilvE (EDC26_12126, A0A4V2UX33)
  L-leucine + 2-oxoglutarate = 4-methyl-2-oxopentanoate + L-glutamate [RHEA:18321]
  L-valine + 2-oxoglutarate = 3-methyl-2-oxobutanoate + L-glutamate [RHEA:24813]
  L-isoleucine + 2-oxoglutarate = (S)-3-methyl-2-oxopentanoate + L-glutamate [RHEA:24801]
